# Basal transcription factors - Porcisia hertigi
KEGG pathway phet03022
Organism: Porcisia hertigi (Eukaryotes > Protists > Euglenozoa > Kinetoplasts)
Projected from a reference pathway through KEGG orthologs, so not all of it need apply to this organism.
Class: Genetic Information Processing > Transcription

Genes
* JKF63_05844 (94291875): transcription initiation factor TFIID TATA-box-binding protein [K03120]
* JKF63_05651 (94291684): transcription initiation factor TFIIH subunit 2 [K03142]
* JKF63_00074 (94286204): transcription initiation factor TFIIH subunit 4 [K03144]
* JKF63_02755 (94288856): DNA excision repair protein ERCC-3 [K10843; EC 5.6.2.4]
